A KEGG organism pathway
Organism: Anaerohalosphaera lusitana (Prokaryotes > Bacteria > Planctomycetota > Anaerohalosphaera)
Projected from a reference pathway through KEGG orthologs, so not all of it need apply to this organism.

Reaction sequence 1
(1) UMP <=> UDP. ATP + UMP <=> ADP + UDP (R00158, EC 2.7.4.22). Catalysed by uridylate kinase: pyrH (STSP2_03385).
(2) UDP <=> UTP. ATP + UDP <=> ADP + UTP (R00156, EC 2.7.4.6). Catalysed by nucleoside-diphosphate kinase: ndk (STSP2_00628).
(3) UTP => CTP. ATP + UTP + Ammonia <=> ADP + Orthophosphate + CTP (R00571, EC 6.3.4.2). Catalysed by CTP synthase: pyrG (STSP2_01779). Alternatively: ATP + UTP + L-Glutamine + H2O <=> ADP + Orthophosphate + CTP + L-Glutamate (R00573, EC 6.3.4.2). Catalysed by CTP synthase: pyrG.
(4) CTP <=> CDP. ATP + CDP <=> ADP + CTP (R00570, EC 2.7.4.6). Catalysed by nucleoside-diphosphate kinase: ndk.

Reaction sequence 2
(1) L-Glutamine => Carbamoyl phosphate. 2 ATP + L-Glutamine + HCO3- + H2O <=> 2 ADP + Orthophosphate + L-Glutamate + Carbamoyl phosphate (R00575, EC 6.3.5.5). Catalysed by carbamoyl-phosphate synthase large subunit: carB (STSP2_02536), STSP2_03536; carbamoyl-phosphate synthase small subunit: carA (STSP2_02535).
(2) Carbamoyl phosphate => N-Carbamoyl-L-aspartate. Carbamoyl phosphate + L-Aspartate <=> Orthophosphate + N-Carbamoyl-L-aspartate (R01397, EC 2.1.3.2). Catalysed by aspartate carbamoyltransferase catalytic subunit: pyrB (STSP2_03447).
(3) N-Carbamoyl-L-aspartate <=> (S)-Dihydroorotate. (S)-Dihydroorotate + H2O <=> N-Carbamoyl-L-aspartate (R01993, EC 3.5.2.3). Catalysed by dihydroorotase: pyrC (STSP2_03446).
(4) (S)-Dihydroorotate <=> Orotate. (S)-Dihydroorotate + NAD+ <=> Orotate + H+ + NADH (R01869, EC 1.3.1.14). Catalysed by dihydroorotate dehydrogenase electron transfer subunit: pyrK_1 (STSP2_02251); dihydroorotate dehydrogenase (NAD+) catalytic subunit: pyrD (STSP2_02250).
(5) Orotate + 5-Phospho-alpha-D-ribose 1-diphosphate <=> Orotidine 5'-phosphate. Orotidine 5'-phosphate + Diphosphate <=> Orotate + 5-Phospho-alpha-D-ribose 1-diphosphate (R01870, EC 2.4.2.10). Catalysed by orotate phosphoribosyltransferase: pyrE (STSP2_00398).
(6) Orotidine 5'-phosphate => UMP. Orotidine 5'-phosphate <=> UMP + CO2 (R00965, EC 4.1.1.23). Catalysed by orotidine-5'-phosphate decarboxylase: STSP2_00817.

Reaction sequence 3 (genes listed for only part of it)
(1) UDP => dUDP. dUDP + Thioredoxin disulfide + H2O <=> Thioredoxin + UDP (R02018, EC 1.17.4.1). Catalysed by ribonucleoside-diphosphate reductase alpha chain: nrdJ (STSP2_00608).
(2) dUDP <=> dUTP. ATP + dUDP <=> ADP + dUTP (R02331, EC 2.7.4.6). Catalysed by nucleoside-diphosphate kinase: ndk.
(3) dUTP => dUMP. Reaction R02100. No gene is listed for this step.
(4) dUMP => dTMP. 5,10-Methylenetetrahydrofolate + dUMP + NADPH + H+ <=> Tetrahydrofolate + dTMP + NADP+ (R06613, EC 2.1.1.148). Catalysed by thymidylate synthase (FAD): thyX (STSP2_01307).
(5) dTMP => dTDP. ATP + dTMP <=> ADP + dTDP (R02094, EC 2.7.4.9). Catalysed by dTMP kinase: tmk (STSP2_00711).
(6) dTDP <=> dTTP. ATP + dTDP <=> ADP + dTTP (R02093, EC 2.7.4.6). Catalysed by nucleoside-diphosphate kinase: ndk.

Reaction sequence 4
(1) ADP => dADP. dADP + Thioredoxin disulfide + H2O <=> Thioredoxin + ADP (R02017, EC 1.17.4.1). Catalysed by ribonucleoside-diphosphate reductase alpha chain: nrdJ.
(2) dADP => dATP. ATP + dADP <=> ADP + dATP (R01137, EC 2.7.4.6). Catalysed by nucleoside-diphosphate kinase: ndk.
(3) New starting compound: GDP => dGDP. dGDP + Thioredoxin disulfide + H2O <=> GDP + Thioredoxin (R02019, EC 1.17.4.1). Catalysed by ribonucleoside-diphosphate reductase alpha chain: nrdJ.
(4) dGDP => dGTP. ATP + dGDP <=> ADP + dGTP (R01857, EC 2.7.4.6). Catalysed by nucleoside-diphosphate kinase: ndk.
(5) New starting compound: CDP => dCDP. dCDP + Thioredoxin disulfide + H2O <=> Thioredoxin + CDP (R02024, EC 1.17.4.1). Catalysed by ribonucleoside-diphosphate reductase alpha chain: nrdJ.
(6) dCDP <=> dCTP. ATP + dCDP <=> ADP + dCTP (R02326, EC 2.7.4.6). Catalysed by nucleoside-diphosphate kinase: ndk.
(7) New starting compound: UDP => dUDP. Reaction R02018 (nrdJ), as in step 1 of reaction sequence 3.
(8) dUDP <=> dUTP. Reaction R02331 (ndk), as in step 2 of reaction sequence 3.

Further reactions
- Uracil => UMP. UMP + Diphosphate <=> Uracil + 5-Phospho-alpha-D-ribose 1-diphosphate (R00966, EC 2.4.2.9). Catalysed by pyrimidine operon attenuation protein / uracil phosphoribosyltransferase: pyrR (STSP2_03448).
- UMP => Uridine. UMP + H2O <=> Uridine + Orthophosphate (R00963, EC 3.1.3.5). Catalysed by 5'/3'-nucleotidase: surE (STSP2_02736).
- dUMP => dUDP. ATP + dUMP <=> ADP + dUDP (R02098, EC 2.7.4.9). Catalysed by dTMP kinase: tmk.
- dUMP => Deoxyuridine. dUMP + H2O <=> Deoxyuridine + Orthophosphate (R02102, EC 3.1.3.5). Catalysed by 5'/3'-nucleotidase: surE.
- dTMP => Thymidine. dTMP + H2O <=> Thymidine + Orthophosphate (R01569, EC 3.1.3.5). Catalysed by 5'/3'-nucleotidase: surE.
- dTTP => dTMP. dTTP + H2O <=> dTMP + Diphosphate (R11323, EC 3.6.1.-). Catalysed by nucleoside triphosphate pyrophosphatase: yhdE (STSP2_02845).
- UTP => UMP. UTP + H2O <=> UMP + Diphosphate (R00662, EC 3.6.1.-). Catalysed by nucleoside triphosphate pyrophosphatase: yhdE.
- CTP => CMP. CTP + H2O <=> CMP + Diphosphate (R00515, EC 3.6.1.-). Catalysed by nucleoside triphosphate pyrophosphatase: yhdE.
- CMP => Cytidine. CMP + H2O <=> Cytidine + Orthophosphate (R00511, EC 3.1.3.5). Catalysed by 5'/3'-nucleotidase: surE.
- CMP <=> CDP. ATP + CMP <=> ADP + CDP (R00512, EC 2.7.4.25). Catalysed by CMP/dCMP kinase: cmk (STSP2_00552).
- dCMP => Deoxycytidine. dCMP + H2O <=> Deoxycytidine + Orthophosphate (R01664, EC 3.1.3.5). Catalysed by 5'/3'-nucleotidase: surE.
- dCMP <=> dCDP. ATP + dCMP <=> ADP + dCDP (R01665, EC 2.7.4.25). Catalysed by CMP/dCMP kinase: cmk.
- 2'-Deoxy-5-hydroxymethylcytidine-5'-diphosphate => 2'-Deoxy-5-hydroxymethylcytidine-5'-triphosphate. 2'-Deoxy-5-hydroxymethylcytidine-5'-diphosphate + ATP <=> 2'-Deoxy-5-hydroxymethylcytidine-5'-triphosphate + ADP (R00139, EC 2.7.4.6). Catalysed by nucleoside-diphosphate kinase: ndk.
- 2',3'-Cyclic UMP => 3'-UMP. 2',3'-Cyclic UMP + H2O <=> 3'-UMP (R03538, EC 3.1.4.16). Catalysed by 2',3'-cyclic-nucleotide 2'-phosphodiesterase: STSP2_02930.
- 3'-UMP => Uridine. 3'-UMP + H2O <=> Uridine + Orthophosphate (R01877, EC 3.1.3.6). Catalysed by 5'/3'-nucleotidase: surE.
- 2',3'-Cyclic CMP => 3'-CMP. 2',3'-Cyclic CMP + H2O <=> 3'-CMP (R03929, EC 3.1.4.16). Catalysed by 2',3'-cyclic-nucleotide 2'-phosphodiesterase: STSP2_02930.
- 3'-CMP => Cytidine. 3'-CMP + H2O <=> Cytidine + Orthophosphate (R02370, EC 3.1.3.6). Catalysed by 5'/3'-nucleotidase: surE.

The pathway described above: Pyrimidine metabolism - Anaerohalosphaera lusitana
KEGG pathway alus00240
Class: Metabolism > Nucleotide metabolism

Modules complete in this genome
- Pyrimidine ribonucleotide biosynthesis, UMP => UDP/UTP,CDP/CTP (M00052)
